Organism: Glycine max
Source: MapMan bin assignment (PLAZA 5.0)

Genes assigned to this bin (5):
LOC100787263, LOC100799378, LOC100800785, LOC100805871, LOC112998780

MapMan bin: Solute transport > carrier-mediated transport > MFS superfamily > molybdate anion transporter (MOT2)
Identifier: 24.2.2.15
Parent bin: Solute transport > carrier-mediated transport > MFS superfamily
